# Protein biosynthesis > organelle machinery > plastidial ribosome > large ribosomal subunit proteome > component psRPL28

Organism: Chlamydomonas reinhardtii
Source: MapMan bin assignment (PLAZA 5.0)

Genes assigned to this bin (1):
- CHLRE_06g265800v5 (uncharacterized protein)

Identifier: 17.7.2.1.24
Parent bin: Protein biosynthesis > organelle machinery > plastidial ribosome > large ribosomal subunit proteome
